Organism: Neptunomonas antarctica. Proteins placed by automatic annotation (unreviewed entries).

Member: phosphate acyltransferase (EC 2.3.1.274). Genes: plsX (SAMN05421760_11570, A0A1N7PJF9)
  a fatty acyl-[ACP] + phosphate = an acyl phosphate + holo-[ACP] [RHEA:42292]

Pathway: phospholipid metabolism (lipid metabolism) in Neptunomonas antarctica.
